PRPP biosynthesis

Organism: Aquilegia coerulea
Source: AcoeruleaCyc enzyme list, placed on PMN pathways by enzyme name (computationally predicted pathway/genome database)

Steps:
1. D-ribose 5-phosphate + ATP => H+ + 5-phospho-α-D-ribose 1-diphosphate + AMP (EC 2.7.6.1; PRPPSYN-RXN)
   enzyme: ribose-phosphate diphosphokinase, encoded by Aqcoe1G205100, Aqcoe2G128600, Aqcoe3G239500, Aqcoe3G203000, Aqcoe1G017800

Genes (5): Aqcoe1G205100, Aqcoe2G128600, Aqcoe3G239500, Aqcoe3G203000, Aqcoe1G017800

Identifier: PWY0-662
Synonyms: 5-phosphoribosyl 1-pyrophosphate biosynthesis
Pathway class: Sugar Phosphate Biosynthesis
Linked pathways: D-ribose 5-phosphate -> pentose phosphate pathway (non-oxidative branch) -> ribose phosphorylation
Evidence in the reference record: experimental

Summary (from the reference record of this pathway):
General background: Phosphoribosyl-α-1-diphosphate (PRPP) is the starting point for the de novo biosynthesis of purines (see DENOVOPURINE3-PWY, superpathway of purine nucleotides de novo biosynthesis I) and histidine biosynthesis and is the phosphoribosyl donor involved in the biosynthesis and salvage of pyrimidines (see UMP biosynthesis, pyrimidine salvage pathway) and tryptophan biosynthesis. Therefore PRPP synthases catalyzing PRPP are believed to be essential for all free living organisms [PMID 15820655]. PRPP may be synthesized from ribose 5-phosphate by PRPP synthase or, alternately, by the enzymes phosphopentomutase, ribose 1-phosphokinase (putative), and ribose 1,5-bisphosphokinase as shown in E. coli [PMID 12700258]. About the pathway: The PRPP synthases catalyzing the formation of PRPP from ribose 5-phosphate (RPP) can be divided into two classes. Class 1 comprises the 'classical' PRPP synthases requiring inorganic phosphate (Pi) for maximal activity. Class 2 is a recently discovered novel group of PRPP synthases which do not need Pi for activity, exhibit a low specificity for diphosphoryl donors and lack allosteric regulation [PMID 11278632] [PMID 11604537]. The genes encoding four isoforms of 5-phospho-D-ribosyl alpha-1-diphosphate synthase, i.e. PRPP synthases 1 to 4 have been identified in Arabidopsis thaliana and partially characterized. PRPP synthases 1 and 2 belong to the classic class I and reach maximal activity only when provided with Pi whereas PRPP synthases 3 and 4 were independent of Pi for activity [PMID 10082968]. The occurrence of those two classes of PRPP synthases in plants has been discussed as a functional redundancy that may support the PRPP formation over a wide range and more independent of intracellular Pi concentrations.
